# Vesicle trafficking > post-Golgi trafficking > coat protein recruiting > ARF-GTPase activation > class III ARF-GAP protein

Organism: Tripterygium wilfordii
Source: MapMan bin assignment (PLAZA 5.0)

Genes assigned to this bin (2):
- TWI38G0229
- TWI63G1621

Identifier: 22.3.2.3.3
Parent bin: Vesicle trafficking > post-Golgi trafficking > coat protein recruiting > ARF-GTPase activation
